1,6-anhydro-N-acetylmuramate degradation in Falsiruegeria litorea R37

Class: Amino-sugar metabolism. Proteins placed by automatic annotation (unreviewed entries).

Member: anhydro-N-acetylmuramic acid kinase (EC 2.7.1.170). Genes: anmK (TRL7639_02309, A0A1Y5SM44)
  1,6-anhydro-N-acetyl-beta-muramate + ATP + H2O = N-acetyl-D-muramate 6-phosphate + ADP + H(+) [RHEA:24952]
